Thiamine diphosphate biosynthesis in Erwinia mallotivora

Class: Cofactor biosynthesis. Proteins placed by automatic annotation (unreviewed entries).

Sub-pathway: 4-methyl-5-(2-phosphoethyl)-thiazole from 5-(2-hydroxyethyl)-4-methylthiazole
Step 1 of 1: hydroxyethylthiazole kinase (EC 2.7.1.50). Genes: thiM (BG55_12485, A0A014MAZ5)
  5-(2-hydroxyethyl)-4-methylthiazole + ATP = 4-methyl-5-(2-phosphooxyethyl)-thiazole + ADP + H(+) [RHEA:24212]

Sub-pathway: thiamine phosphate from 4-amino-2-methyl-5-diphosphomethylpyrimidine and 4-methyl-5-(2-phosphoethyl)-thiazole
Step 1 of 1: thiamine phosphate synthase (EC 2.5.1.3). Genes: thiE (BG55_03950, A0A014Q0P8)
  2-[(2R,5Z)-2-carboxy-4-methylthiazol-5(2H)-ylidene]ethyl phosphate + 4-amino-2-methyl-5-(diphosphooxymethyl)pyrimidine + 2 H(+) = thiamine phosphate + CO2 + diphosphate [RHEA:47844]
  2-(2-carboxy-4-methylthiazol-5-yl)ethyl phosphate + 4-amino-2-methyl-5-(diphosphooxymethyl)pyrimidine + 2 H(+) = thiamine phosphate + CO2 + diphosphate [RHEA:47848]
  4-methyl-5-(2-phosphooxyethyl)-thiazole + 4-amino-2-methyl-5-(diphosphooxymethyl)pyrimidine + H(+) = thiamine phosphate + diphosphate [RHEA:22328]

Sub-pathway: thiamine phosphate from thiamine
Step 1 of 1: thiamine kinase (EC 2.7.1.89). Genes: thiK (BG55_16475, A0A014PUK9)
  thiamine + ATP = thiamine phosphate + ADP + H(+) [RHEA:12012]

Sub-pathway: thiamine diphosphate from thiamine phosphate
Step 1 of 1: thiamine-phosphate kinase (EC 2.7.4.16). Genes: thiL (BG55_01535, A0A014Q1H2)
  thiamine phosphate + ATP = thiamine diphosphate + ADP [RHEA:15913]

Not placed at a step:
Member: tRNA uracil 4-sulfurtransferase (EC 2.8.1.4). Genes: thiI (BG55_01480, A0A014NC82)
  [ThiI sulfur-carrier protein]-S-sulfanyl-L-cysteine + a uridine in tRNA + 2 reduced [2Fe-2S]-[ferredoxin] + ATP + H(+) = [ThiI sulfur-carrier protein]-L-cysteine + a 4-thiouridine in tRNA + 2 oxidized [2Fe-2S]-[ferredoxin] + AMP + diphosphate [RHEA:24176]
  [ThiS sulfur-carrier protein]-C-terminal Gly-Gly-AMP + S-sulfanyl-L-cysteinyl-[cysteine desulfurase] + AH2 = [ThiS sulfur-carrier protein]-C-terminal-Gly-aminoethanethioate + L-cysteinyl-[cysteine desulfurase] + A + AMP + 2 H(+) [RHEA:43340]
Member: phosphomethylpyrimidine synthase (EC 4.1.99.17). Genes: thiC (BG55_03955, A0A014NBI6)
  5-amino-1-(5-phospho-beta-D-ribosyl)imidazole + S-adenosyl-L-methionine = 4-amino-2-methyl-5-(phosphooxymethyl)pyrimidine + CO + 5'-deoxyadenosine + formate + L-methionine + 3 H(+) [RHEA:24840]
Member: thiazole synthase (EC 2.8.1.10). Genes: thiG (BG55_03935, A0A014MF74)
  [ThiS sulfur-carrier protein]-C-terminal-Gly-aminoethanethioate + 2-iminoacetate + 1-deoxy-D-xylulose 5-phosphate = [ThiS sulfur-carrier protein]-C-terminal Gly-Gly + 2-[(2R,5Z)-2-carboxy-4-methylthiazol-5(2H)-ylidene]ethyl phosphate + 2 H2O + H(+) [RHEA:26297]
Other members. Genes: BG55_12480 (A0A014N7B0)
